Organism: Pterocles burchelli. Proteins placed by automatic annotation (unreviewed entries).

Sub-pathway: isocitrate from oxaloacetate
Step 1 of 2: citrate synthase (unknown stereospecificity) (EC 2.3.3.16); citrate (Si)-synthase (EC 2.3.3.1). Genes: Cs (PTEBUR_R03632, A0A7K5Z525)
  oxaloacetate + acetyl-CoA + H2O = citrate + CoA + H(+) [RHEA:16845]
Step 2 of 2: aconitate hydratase (EC 4.2.1.3). Genes: Aco2 (PTEBUR_R07697, A0A7K5YIM9)
  citrate = D-threo-isocitrate [RHEA:10336]

Sub-pathway: succinate from succinyl-CoA (ligase route)
Step 1 of 1: succinate--CoA ligase (ADP-forming) (EC 6.2.1.5). Genes: Sucla2 (PTEBUR_R10102, A0A7K5Z669)
  succinate + ATP + CoA = succinyl-CoA + ADP + phosphate [RHEA:17661]
Step 1 of 1: succinate--CoA ligase (GDP-forming) (EC 6.2.1.4). Genes: Suclg2 (PTEBUR_R03106, A0A7K5Y509)
  GTP + succinate + CoA = succinyl-CoA + GDP + phosphate [RHEA:22120]

Sub-pathway: fumarate from succinate (eukaryal route)
Step 1 of 1: succinate dehydrogenase (EC 1.3.5.1). Genes: Sdhb (PTEBUR_R08150, A0A7K5Z578)
  a quinone + succinate = fumarate + a quinol [RHEA:40523]

Sub-pathway: (S)-malate from fumarate
Step 1 of 1: fumarate hydratase (EC 4.2.1.2). Genes: Fh (PTEBUR_R10972, A0A7K5YIZ4)
  (S)-malate = fumarate + H2O [RHEA:12460]

Pathway: tricarboxylic acid cycle (carbohydrate metabolism) in Pterocles burchelli.
